One subsystem of Path2Models BMID000000141055, a genome-scale metabolic model of Glycine max: 1 reaction and 3 genes.
The model assigns no subsystems; reactions are grouped by the KEGG pathway of their KEGG reaction, so a group may be only a fragment of its pathway. Arrows are two-way because the pipeline did not curate directions.

reaction | equation | compartment | EC | gene rule | PMID
sedoheptulose-7-phosphate:D-glyceraldehyde-3-phosphate glycolaldehydetransferase | sedoheptulose 7-phosphate(2-) + 1-deoxy-1-imino-D-erythrose 4-phosphate <=> 3-amino-3-deoxy-D-fructose 6-phosphate + D-ribose 5-phosphate | intracellular | 2.2.1.-, 2.2.1.1 | LOC100781676 or LOC100805786 or LOC100818028 | -

Subsystem: Biosynthesis of ansamycins